One subsystem of AGORA2 Staphylococcus xylosus ERR2221131, a genome-scale metabolic model of Staphylococcus xylosus ERR2221131, version 2.01: 7 reactions and 7 genes.

- Acetyl-CoA + L-glutamate → N-acetyl-L-glutamate(2-) + CoA + H+ in the cytosol. N-acetylglutamate synthase (EC 2.3.1.1), encoded by ERR2221131.contigs.RAST.CDS.908. MetaNetX MNXR30582.
- N(2)-acetyl-L-ornithine + H2O ⇌ Acetate + Ornithine in the cytosol. Acetylornithine deacetylase, reversible (EC 3.5.1.14, 3.5.1.16), encoded by ERR2221131.contigs.RAST.CDS.1535 or ERR2221131.contigs.RAST.CDS.910 or ERR2221131.contigs.RAST.CDS.1553. MetaNetX MNXR30607.
- Carbamoyl phosphate + Ornithine ⇌ L-citrulline + H+ + phosphate in the cytosol. ornithine carbamoyltransferase (EC 2.1.3.3), encoded by ERR2221131.contigs.RAST.CDS.919. MetaNetX MNXR51003.
- 2-acetamido-5-oxopentanoate + NADP+ + phosphate ⇌ N-acetyl-L-gamma-glutamyl phosphate(3-) + H+ + NADPH in the cytosol. N-acetyl-g-glutamyl-phosphate reductase (EC 1.2.1.38), encoded by ERR2221131.contigs.RAST.CDS.907. MetaNetX MNXR571.
- L-arginine + H2O → Ornithine + Urea in the cytosol. Arginase (EC 3.5.3.1), encoded by ERR2221131.contigs.RAST.CDS.410. Rhea 20572; KEGG R00551; MetaNetX MNXR95945.
- L-Glutamate 5-semialdehyde → 1-Pyrroline-5-carboxylate + H2O + H+ in the cytosol. L-Glutamate 5-Semialdehyde Dehydratase (Spontaneous), no gene assigned. Rhea 28237; KEGG R03314; MetaNetX MNXR99897.
- S-Adenosylmethioninamine + Putrescine → 5-Methylthioadenosine + H+ + Spermidine in the cytosol. Spermidine Synthase (EC 2.5.1.16), no gene assigned. KEGG R01920; MetaNetX MNXR95860.

Genes: ERR2221131.contigs.RAST.CDS.908, ERR2221131.contigs.RAST.CDS.1535, ERR2221131.contigs.RAST.CDS.910, ERR2221131.contigs.RAST.CDS.1553, ERR2221131.contigs.RAST.CDS.907, ERR2221131.contigs.RAST.CDS.410, ERR2221131.contigs.RAST.CDS.919

Subsystem: Urea cycle